Entner-Doudoroff pathway in Paracoccus denitrificans PD1222

Genome GCF_000203895.1 (Alphaproteobacteria); 1 of 1 orthologous groups present.

- Eda, 2-keto-3-deoxy-6-phosphogluconate aldolase (COG0800; EC 4.1.2.14): PDEN_RS06145 (WP_011747568.1, 212 aa), PDEN_RS13685 (WP_011749024.1, 200 aa), PDEN_RS24525 (WP_086000181.1, 214 aa)
